Carbon fixation in photosynthetic organisms - Anaerostipes hadrus
KEGG pathway bprl00710
Organism: Anaerostipes hadrus (Prokaryotes > Bacteria > Clostridia > Anaerostipes)
The steps and any description are KEGG's general ones. This genome's genes are matched to them by orthology.
Class: Metabolism > Energy metabolism

[Reductive pentose phosphate cycle (Calvin cycle) (module M00165, partly present)]
1. CO2 + D-Ribulose 1,5-bisphosphate => 3-Phospho-D-glycerate. Reaction R00024. No gene is listed for this step.
2. 3-Phospho-D-glycerate => 3-Phospho-D-glyceroyl phosphate. ATP + 3-Phospho-D-glycerate <=> ADP + 3-Phospho-D-glyceroyl phosphate (R01512, EC 2.7.2.3). Catalysed by phosphoglycerate kinase: CL2_29540.
3. 3-Phospho-D-glyceroyl phosphate => D-Glyceraldehyde 3-phosphate. D-Glyceraldehyde 3-phosphate + Orthophosphate + NAD+ <=> 3-Phospho-D-glyceroyl phosphate + NADH + H+ (R01061, EC 1.2.1.12). Catalysed by glyceraldehyde 3-phosphate dehydrogenase (phosphorylating): CL2_29530.
4. D-Glyceraldehyde 3-phosphate <=> Glycerone phosphate (R01015, EC 5.3.1.1). Catalysed by triosephosphate isomerase (TIM): CL2_29550.
5. D-Glyceraldehyde 3-phosphate + Glycerone phosphate => D-Fructose 1,6-bisphosphate. D-Fructose 1,6-bisphosphate <=> Glycerone phosphate + D-Glyceraldehyde 3-phosphate (R01068, EC 4.1.2.13). Catalysed by fructose-bisphosphate aldolase, class II: CL2_01640, CL2_02480, CL2_05180, CL2_05410, CL2_08810, CL2_16270, CL2_19910, CL2_19920, CL2_22940.
6. D-Fructose 1,6-bisphosphate => D-Fructose 6-phosphate. D-Fructose 1,6-bisphosphate + H2O <=> D-Fructose 6-phosphate + Orthophosphate (R00762, EC 3.1.3.11). Catalysed by fructose-1,6-bisphosphatase III: CL2_08320.
7. D-Fructose 6-phosphate + D-Glyceraldehyde 3-phosphate <=> D-Erythrose 4-phosphate + D-Xylulose 5-phosphate (R01067, EC 2.2.1.1). Catalysed by transketolase: CL2_23280, CL2_23290, CL2_24570.
8. D-Erythrose 4-phosphate + Glycerone phosphate => Sedoheptulose 1,7-bisphosphate. Sedoheptulose 1,7-bisphosphate <=> Glycerone phosphate + D-Erythrose 4-phosphate (R01829, EC 4.1.2.13). Catalysed by fructose-bisphosphate aldolase, class II: CL2_01640, CL2_02480, CL2_05180, CL2_05410, CL2_08810, CL2_16270, CL2_19910, CL2_19920, CL2_22940.
9. From the product of step 7: D-Erythrose 4-phosphate + D-Fructose 6-phosphate => Sedoheptulose 7-phosphate + D-Glyceraldehyde 3-phosphate. Sedoheptulose 7-phosphate + D-Glyceraldehyde 3-phosphate <=> D-Erythrose 4-phosphate + D-Fructose 6-phosphate (R08575, EC 2.2.1.2). Catalysed by transaldolase: CL2_24550.
10. From the product of step 8: Sedoheptulose 1,7-bisphosphate => Sedoheptulose 7-phosphate. Reaction R01845. No gene is listed for this step.
11. Sedoheptulose 7-phosphate + D-Glyceraldehyde 3-phosphate <=> D-Ribose 5-phosphate + D-Xylulose 5-phosphate (R01641, EC 2.2.1.1). Catalysed by transketolase: CL2_23280, CL2_23290, CL2_24570.
12. D-Ribose 5-phosphate <=> D-Ribulose 5-phosphate (R01056, EC 5.3.1.6). Catalysed by ribose 5-phosphate isomerase B: CL2_01600, CL2_02550, CL2_22070.
13. From the product of step 11: D-Xylulose 5-phosphate => D-Ribulose 5-phosphate. D-Ribulose 5-phosphate <=> D-Xylulose 5-phosphate (R01529, EC 5.1.3.1). Catalysed by ribulose-phosphate 3-epimerase: CL2_05600, CL2_16750.
14. D-Ribulose 5-phosphate => D-Ribulose 1,5-bisphosphate. Reaction R01523. No gene is listed for this step.

[Further reactions]
- Pyruvate => Phosphoenolpyruvate. ATP + Pyruvate + Orthophosphate <=> AMP + Phosphoenolpyruvate + Diphosphate (R00206, EC 2.7.9.1). Catalysed by pyruvate, orthophosphate dikinase: CL2_08990.
- Oxaloacetate => Phosphoenolpyruvate. ATP + Oxaloacetate <=> ADP + Phosphoenolpyruvate + CO2 (R00341, EC 4.1.1.49). Catalysed by phosphoenolpyruvate carboxykinase (ATP): CL2_18690.

[Compounds on the reference map, across all species]
H2O; CO2; Pyruvate; Oxaloacetate; L-Alanine; L-Aspartate; Phosphoenolpyruvate; D-Fructose 6-phosphate; Glycerone phosphate; D-Ribose 5-phosphate; D-Glyceraldehyde 3-phosphate; (S)-Malate; 3-Phospho-D-glycerate; D-Ribulose 5-phosphate; D-Xylulose 5-phosphate; 3-Phospho-D-glyceroyl phosphate; D-Erythrose 4-phosphate; D-Fructose 1,6-bisphosphate; Sedoheptulose 1,7-bisphosphate; D-Ribulose 1,5-bisphosphate; Sedoheptulose 7-phosphate

[Related pathways]
- Glycolysis / Gluconeogenesis; Phenylalanine, tyrosine and tryptophan biosynthesis; Glyoxylate and dicarboxylate metabolism; Other carbon fixation pathways
